L-alanine degradation via dehydrogenase pathway in Saccharopolyspora flava

Class: Amino-acid degradation. Proteins placed by automatic annotation (unreviewed entries).

Sub-pathway: NH(3) and pyruvate from L-alanine
Step 1 of 1: alanine dehydrogenase (EC 1.4.1.1). Genes: SAMN05660874_00790 (A0A1I6PHG5)
  L-alanine + NAD(+) + H2O = pyruvate + NH4(+) + NADH + H(+) [RHEA:18405]
